# Quorum sensing - Cellulomonas sp. H30R-01
KEGG pathway celh02024
Organism: Cellulomonas sp. H30R-01 (Prokaryotes > Bacteria > Actinomycetota > Cellulomonas)
Derived from the reference map by orthology, which does not show that the pathway is active here.
Class: Cellular Processes > Cellular community - prokaryotes

Interactions and regulation (reference wiring, genes placed by orthology):
GXP71_03355 [luxS] is linked to R-THMF (relation type not given).

Genes:
GXP71_03355: S-ribosylhomocysteine lyase [K07173; EC 4.4.1.21]
GXP71_05860: anthranilate synthase component I [K01657; EC 4.1.3.27]
GXP71_09675: glycosyltransferase [K12990; EC 2.4.1.-]
GXP71_09710: glycosyltransferase family 2 protein [K12990; EC 2.4.1.-]
GXP71_07710: 3-deoxy-7-phosphoheptulonate synthase class II [K01626; EC 2.5.1.54]
pdxH (GXP71_13205): pyridoxamine 5'-phosphate oxidase [K20262; EC 1.10.3.16]
GXP71_10895: response regulator transcription factor [K07667]
GXP71_03665: glutamate decarboxylase [K01580; EC 4.1.1.15]
GXP71_09340: amino acid permease [K20265]
GXP71_02770: ABC transporter substrate-binding protein [K01999]
GXP71_06050: amino acid ABC transporter substrate-binding protein [K01999]
GXP71_02760: branched-chain amino acid ABC transporter permease [K01997]
GXP71_06080: branched-chain amino acid ABC transporter permease [K01997]
GXP71_02765: branched-chain amino acid ABC transporter permease [K01998]
GXP71_06075: branched-chain amino acid ABC transporter permease [K01998]
GXP71_02750: ATP-binding cassette domain-containing protein [K01995]
GXP71_06070: ABC transporter ATP-binding protein [K01995]
GXP71_02755: ABC transporter ATP-binding protein [K01996]
GXP71_06065: ABC transporter ATP-binding protein [K01996]
GXP71_16230: pectate lyase [K01728; EC 4.2.2.2]
GXP71_13925: G-D-S-L family lipolytic protein [K20276]
GXP71_01020: AMP-binding protein [K01897; EC 6.2.1.3]
GXP71_02775: long-chain fatty acid--CoA ligase [K01897; EC 6.2.1.3]
GXP71_04010: AMP-binding protein [K01897; EC 6.2.1.3]
GXP71_07735: long-chain fatty acid--CoA ligase [K01897; EC 6.2.1.3]
GXP71_14215: Crp/Fnr family transcriptional regulator [K10914]
GXP71_12080: hypothetical protein [K01218; EC 3.2.1.78]
GXP71_12270: cellulase family glycosylhydrolase [K01218; EC 3.2.1.78]
ribD (GXP71_06720): bifunctional diaminohydroxyphosphoribosylaminopyrimidine deaminase/5-amino-6-(5-phosphoribosylamino)uracil reductase RibD [K11752; EC 3.5.4.26, 1.1.1.193]
GXP71_01330: hypothetical protein [K02035]
GXP71_06115: ABC transporter substrate-binding protein [K02035]
GXP71_09235: ABC transporter substrate-binding protein [K02035]
GXP71_09270: ABC transporter substrate-binding protein [K02035]
GXP71_18765: ABC transporter substrate-binding protein [K02035]
GXP71_06120: ABC transporter permease [K02033]
GXP71_09250: ABC transporter permease [K02033]
GXP71_09255: ABC transporter permease [K02033]
GXP71_18775: ABC transporter permease [K02033]
GXP71_06125: ABC transporter permease [K02034]
GXP71_09245: ABC transporter permease [K02034]
GXP71_09260: ABC transporter permease [K02034]
GXP71_18780: ABC transporter permease [K02034]
GXP71_06130: ABC transporter ATP-binding protein [K02031]
GXP71_09240: ABC transporter ATP-binding protein [K02031]
GXP71_09265: ABC transporter ATP-binding protein [K02031]
GXP71_18785: ABC transporter ATP-binding protein [K02031]
GXP71_18770: ABC transporter ATP-binding protein [K02032]
secE (GXP71_11470): preprotein translocase subunit SecE [K03073]
secG (GXP71_06230): preprotein translocase subunit SecG [K03075]
secY (GXP71_11260): preprotein translocase subunit SecY [K03076]
yajC (GXP71_07065): preprotein translocase subunit YajC [K03210]
secA (GXP71_09515): preprotein translocase subunit SecA [K03070; EC 7.4.2.8]
ftsY (GXP71_04255): signal recognition particle-docking protein FtsY [K03110]
ffh (GXP71_04275): signal recognition particle protein [K03106; EC 3.6.5.4]
